Pentose phosphate pathway in Crotalus horridus

Class: Carbohydrate degradation. Proteins placed by automatic annotation (unreviewed entries).

Sub-pathway: D-glyceraldehyde 3-phosphate and beta-D-fructose 6-phosphate from D-ribose 5-phosphate and D-xylulose 5-phosphate (non-oxidative stage)
Step 2 of 3: transaldolase (EC 2.2.1.2). Genes: T1E4D5
  D-sedoheptulose 7-phosphate + D-glyceraldehyde 3-phosphate = D-erythrose 4-phosphate + beta-D-fructose 6-phosphate [RHEA:17053]

Sub-pathway: D-ribulose 5-phosphate from D-glucose 6-phosphate (oxidative stage)
Step 1 of 3: glucose-6-phosphate dehydrogenase (NADP(+)) (EC 1.1.1.49); glucose-6-phosphate dehydrogenase [NAD(P)(+)] (EC 1.1.1.363). Genes: T1E6F6
  D-glucose 6-phosphate + NADP(+) = 6-phospho-D-glucono-1,5-lactone + NADPH + H(+) [RHEA:15841]

Not placed at a step:
Other members. Genes: T1DJ76
